Gut microbiome atlas model msp_0524: One carbon pool by folate
Organism: Mordavella sp. Marseille-P3756 (metagenomic species pangenome msp_0524)
17 reactions.
The model file names no subsystems; reactions are grouped by the subsystem or pathway that their identifiers have in BiGG, VMH, KEGG or MetaCyc, so a group may be only a fragment of its pathway.

reaction | equation | compartment | EC | gene rule | PMID
5,6,7,8-Tetrahydrofolate:NAD+ oxidoreductase | NADH + H+ + Dihydrofolate -> NAD + Tetrahydrofolate | cytosol | 1.5.1.3 | - | -
Formate:tetrahydrofolate ligase (ADP-forming) | ATP + Formate + Tetrahydrofolate -> ADP + Phosphate + 10-Formyltetrahydrofolate | cytosol | 3.5.4.9, 6.3.4.3 | - | -
5,10-Methenyltetrahydrofolate 5-hydrolase(decyclizing) | H2O + 5-10-Methenyltetrahydrofolate <-> H+ + 10-Formyltetrahydrofolate | cytosol | 3.5.4.9, 6.3.4.3 | - | -
10-Formyltetrahydrofolate:L-methionyl-tRNA N-formyltransferase | 10-Formyltetrahydrofolate + L-Methionyl-tRNA -> H+ + Tetrahydrofolate + N-Formylmethionyl-tRNA | cytosol | 2.1.2.9 | - | -
dihydrofolate reductase | 2 NADP + Tetrahydrofolate -> 2 NADPH + 2 H+ + Folate | cytosol | 1.5.1.3 | - | -
5,6,7,8-Tetrahydrofolate:NAD+ oxidoreductase | 2 NAD + Tetrahydrofolate <-> 2 NADH + 2 H+ + Folate | cytosol | 1.5.1.3 | - | -
5,6,7,8-Tetrahydrofolate:NADP+ oxidoreductase | NADPH + H+ + Dihydrofolate -> NADP + Tetrahydrofolate | cytosol | 1.5.1.3 | - | -
5,10-methylenetetrahydrofolate:NADP+ oxidoreductase | NADP + 5-10-Methylenetetrahydrofolate <-> NADPH + 5-10-Methenyltetrahydrofolate | cytosol | 1.5.1.5 | - | -
S-Aminomethyldihydrolipoylprotein:(6S)-tetrahydrofolate | H2O + 5-10-Methenyltetrahydrofolate <-> H+ + 5-Formyltetrahydrofolate | cytosol | 2.1.2.10 | - | -
5-Formyltetrahydrofolate cyclo-ligase (ADP-forming) | ATP + 5-Formyltetrahydrofolate -> ADP + Phosphate + 5-10-Methenyltetrahydrofolate | cytosol | 6.3.3.2 | - | -
rxn03005 | H2O + 5-10-Methenyltetrahydrofolate + GAR -> 2 H+ + Tetrahydrofolate + N-Formyl-GAR | cytosol | 2.1.2.2 | - | -
5-Formyltetrahydrofolate:L-glutamate N-formiminotransferase | L-Glutamate + 5-Formyltetrahydrofolate -> H+ + Tetrahydrofolate + N-Formyl-L-glutamate | cytosol | 2.1.2.5 | - | -
5-methyltetrahydrofolate:NADP+ oxidoreductase | NADPH + H+ + 5-10-Methylenetetrahydrofolate -> NADP + 5-Methyltetrahydrofolate | cytosol | 1.5.1.20, 1.7.99.5 | - | -
Dihydrofolate:NAD+ oxidoreductase | NAD + Dihydrofolate -> NADH + H+ + Folate | cytosol | 1.5.1.3 | - | -
Dihydrofolate:NADP+ oxidoreductase | NADP + Dihydrofolate -> NADPH + H+ + Folate | cytosol | 1.5.1.3 | - | -
5-Formiminotetrahydrofolate ammonia-lyase (cyclizing) | 2 H+ + 5-Formiminotetrahydrofolate -> NH3 + 5-10-Methenyltetrahydrofolate | cytosol | 4.3.1.4 | - | -
5-methyltetrahydrofolate:NAD+ oxidoreductase | NADH + H+ + 5-10-Methylenetetrahydrofolate -> NAD + 5-Methyltetrahydrofolate | cytosol | 1.5.1.20 | - | -